Tetrahydrofolate interconversion in Penicillium oxalicum 114-2

Class: One-carbon metabolism. Proteins placed by automatic annotation (unreviewed entries).

Member: glycine hydroxymethyltransferase (EC 2.1.2.1). Genes: PDE_04090 (S7ZKC8), PDE_04963 (S8AUZ3)
  (6R)-5,10-methylene-5,6,7,8-tetrahydrofolate + glycine + H2O = (6S)-5,6,7,8-tetrahydrofolate + L-serine [RHEA:15481]
Member: formate--tetrahydrofolate ligase (EC 6.3.4.3). Genes: PDE_01901 (S7ZE44)
  (6S)-5,6,7,8-tetrahydrofolate + formate + ATP = (6R)-10-formyltetrahydrofolate + ADP + phosphate [RHEA:20221]
Other members. Genes: PDE_03105 (S7ZD18), PDE_09502 (S8B6K9)
